Organism: Eucalyptus grandis. PlantSEED functional roles with their genes and reactions; genes were assigned by protein similarity to curated Arabidopsis enzymes.

Hydroxymethylpyrimidine kinase (EC 2.7.1.49)
  genes: Eucgr.G00559.1
  ATP + Toxopyrimidine <=> ADP + H+ + 4-Amino-5-phosphomethyl-2-methylpyrimidine
Hydroxyethylthiazole kinase (EC 2.7.1.50)
  genes: Eucgr.H02870.1
  ATP + 4-Methyl-5--2-hydroxyethyl-thiazole <=> ADP + H+ + 4-Methyl-5--2-phosphoethyl-thiazole
Thiamin-phosphate pyrophosphorylase (EC 2.5.1.3)
  genes: Eucgr.G00559.1
  H+ + 4-Methyl-5--2-phosphoethyl-thiazole + 4-Amino-2-methyl-5-diphosphomethylpyrimidine <=> PPi + Thiamine phosphate
  ADP + 4-Amino-2-methyl-5-diphosphomethylpyrimidine => ATP + 4-Amino-5-phosphomethyl-2-methylpyrimidine
Thiamin pyrophosphokinase (EC 2.7.6.2)
  genes: Eucgr.H01156.1
  ATP + Thiamin <=> AMP + TPP
Hydroxymethylpyrimidine phosphate kinase ThiD (EC 2.7.4.7)
  genes: Eucgr.G00559.1
  ADP + 4-Amino-2-methyl-5-diphosphomethylpyrimidine => ATP + 4-Amino-5-phosphomethyl-2-methylpyrimidine
Hydroxymethylpyrimidine phosphate synthase ThiC (EC 4.1.99.17)
  genes: Eucgr.B02273.1
  S-Adenosyl-L-methionine + AIR => Formate + L-Methionine + 2 H+ + CO + 4-Amino-5-phosphomethyl-2-methylpyrimidine + 5'-Deoxyadenosine
Thiazole biosynthetic enzyme Thi4
  genes: Eucgr.F03433.1
  H2O + 2-carboxylate-4-methyl-5-beta-(ethyl adenosine 5-diphosphate) thiazole => CO2 + AMP + H+ + 4-Methyl-5--2-phosphoethyl-thiazole
  NAD + Glycine + L-Cysteine => 3 H2O + L-Alanine + Nicotinamide + 2-carboxylate-4-methyl-5-beta-(ethyl adenosine 5-diphosphate) thiazole

PlantSEED subsystem: Thiamin biosynthesis.
Class: Cofactors
MetaCyc pathways covered: 4-amino-2-methyl-5-diphosphomethylpyrimidine biosynthesis; thiamine diphosphate biosynthesis IV (eukaryotes); thiazole biosynthesis III (eukaryotes); hydroxymethylpyrimidine salvage